Oxidative phosphorylation - Amborella trichopoda
KEGG pathway atr00190
Organism: Amborella trichopoda (Eukaryotes > Plants > Basal angiosperms > Amborella family)
The steps and any description are KEGG's general ones. This genome's genes are matched to them by orthology.
Class: Metabolism > Energy metabolism

Reactions:
  Succinate + Quinone => Fumarate + Hydroquinone. Quinone + Succinate <=> Hydroquinone + Fumarate (R02164, EC 1.3.5.1). Catalysed by succinate dehydrogenase (ubiquinone) flavoprotein subunit: SDH1-1 (18445831); succinate dehydrogenase (ubiquinone) iron-sulfur subunit: 18422451, 18442000.
  Ubiquinone + NADH + H+ => Ubiquinol + NAD+. Ubiquinone + NADH + H+ + 4 H+ <=> Ubiquinol + NAD+ + 4 H+ (R11945, EC 7.1.1.2). Catalysed by NADH-ubiquinone oxidoreductase chain 3: 110006942; NADH dehydrogenase (ubiquinone) Fe-S protein 1: EMB1467 (18439560); NADH dehydrogenase (ubiquinone) Fe-S protein 7: 18443120; NADH dehydrogenase (ubiquinone) Fe-S protein 8: 18445805; NADH dehydrogenase (ubiquinone) flavoprotein 1: 18422470, 18429014; NADH dehydrogenase (ubiquinone) flavoprotein 2: 18429529; NAD(P)H-quinone oxidoreductase subunit 1: ndhA (2546599); NAD(P)H-quinone oxidoreductase subunit 2: ndhB (2546600), ndhB (2546601); NAD(P)H-quinone oxidoreductase subunit 3: ndhC (2546565); NAD(P)H-quinone oxidoreductase subunit 4: ndhD (2546602); NAD(P)H-quinone oxidoreductase subunit 4L: ndhE (2546603); NAD(P)H-quinone oxidoreductase subunit 5: ndhF (2546604); NAD(P)H-quinone oxidoreductase subunit 6: ndhG (2546489); NAD(P)H-quinone oxidoreductase subunit H: ndhH (2546617); NAD(P)H-quinone oxidoreductase subunit I: ndhI (2546612); NAD(P)H-quinone oxidoreductase subunit J: ndhJ (2546613); NAD(P)H-quinone oxidoreductase subunit K: ndhK (2546615).
  Ubiquinone + Succinate <=> Ubiquinol + Fumarate (R13223, EC 1.3.5.1). Catalysed by succinate dehydrogenase (ubiquinone) flavoprotein subunit: SDH1-1; succinate dehydrogenase (ubiquinone) iron-sulfur subunit: 18422451, 18442000.

Other genes on the map:
  FRO1 (18446994): NADH dehydrogenase [ubiquinone] iron-sulfur protein 4, mitochondrial [K03937]
  18430358: NADH dehydrogenase [ubiquinone] iron-sulfur protein 5-B [K03938]
  18443850: NADH dehydrogenase [ubiquinone] iron-sulfur protein 6, mitochondrial [K03939]
  105420507: NADH dehydrogenase [ubiquinone] 1 alpha subcomplex subunit 1 isoform X3 [K03945]
  18434630: NADH dehydrogenase [ubiquinone] 1 alpha subcomplex subunit 2 [K03946]
  18433184: probable NADH dehydrogenase [ubiquinone] 1 alpha subcomplex subunit 5, mitochondrial [K03949]
  18426102: NADH dehydrogenase [ubiquinone] 1 alpha subcomplex subunit 6 [K03950]
  105420852: NADH dehydrogenase [ubiquinone] 1 alpha subcomplex subunit 8-B-like [K03952]
  18439097: NADH dehydrogenase [ubiquinone] 1 alpha subcomplex subunit 8-B [K03952]
  18444198: NADH dehydrogenase [ubiquinone] 1 alpha subcomplex subunit 9, mitochondrial [K03953]
  MTACP-1 (105420031): acyl carrier protein 1, mitochondrial [K03955]
  MTACP2 (18433259): acyl carrier protein 2, mitochondrial [K03955]
  18441309: uncharacterized protein LOC18441309 [K03955]
  18443871: probable NADH dehydrogenase [ubiquinone] 1 alpha subcomplex subunit 12 isoform X1 [K11352]
  18447154: NADH dehydrogenase [ubiquinone] 1 alpha subcomplex subunit 13-B isoform X1 [K11353]
  18445381: NADH dehydrogenase [ubiquinone] 1 beta subcomplex subunit 7 [K03963]
  CIB22 (18444636): NADH dehydrogenase [ubiquinone] 1 beta subcomplex subunit 9 isoform X4 [K03965]
  18432115: NADH dehydrogenase [ubiquinone] 1 beta subcomplex subunit 10-B [K03966]
  18431569: internal alternative NAD(P)H-ubiquinone oxidoreductase A1, mitochondrial [K03885; EC 1.6.5.9]
  18431645: external alternative NAD(P)H-ubiquinone oxidoreductase B3, mitochondrial [K03885; EC 1.6.5.9]
  18431648: external alternative NAD(P)H-ubiquinone oxidoreductase B1, mitochondrial isoform X1 [K03885; EC 1.6.5.9]
  18433438: internal alternative NAD(P)H-ubiquinone oxidoreductase A1, mitochondrial [K03885; EC 1.6.5.9]
  18425010: cytochrome b-c1 complex subunit Rieske-4, mitochondrial [K00411; EC 7.1.1.8]
  18425812: cytochrome b-c1 complex subunit Rieske-4, mitochondrial [K00411; EC 7.1.1.8]
  110007797: LOW QUALITY PROTEIN: uncharacterized protein LOC110007797 [K00412]
  18447330: cytochrome c1-2, heme protein, mitochondrial [K00413]
  18444292: cytochrome b-c1 complex subunit 6 [K00416]
  18448800: cytochrome b-c1 complex subunit 7-2 [K00417]
  18430104: cytochrome b-c1 complex subunit 9 [K00419]
  COX10 (18430872): protoheme IX farnesyltransferase, mitochondrial [K02257; EC 2.5.1.141]
  110006799: LOW QUALITY PROTEIN: uncharacterized protein LOC110006799 [K02261]
  18431713: cytochrome c oxidase subunit 5b-2, mitochondrial isoform X1 [K02265]
  18442490: cytochrome c oxidase subunit 6a, mitochondrial [K02266]
  18423356: cytochrome c oxidase subunit 6b-1 [K02267]
  18435367: cytochrome c oxidase subunit 6b-3 [K02267]
  18440795: cytochrome c oxidase assembly protein COX11, mitochondrial isoform X2 [K02258]
  COX15 (18447471): cytochrome c oxidase assembly protein COX15 isoform X1 [K02259; EC 1.17.99.9]
  18422666: cytochrome c oxidase copper chaperone isoform X1 [K02260]
  18447146: cytochrome c oxidase copper chaperone 2 isoform X1 [K02260]
  CYTC-2 (18427712): cytochrome c [K08738]
  atpA (2546497): ATP synthase CF1 alpha subunit [K02111; EC 7.1.2.2, 7.2.2.1]
  110006823: LOW QUALITY PROTEIN: uncharacterized protein LOC110006823 [K02112; EC 7.1.2.2, 7.2.2.1]
  atpB (2546496): ATP synthase CF1 beta subunit [K02112; EC 7.1.2.2, 7.2.2.1]
  18445706: ATP synthase gamma chain, chloroplastic [K02115]
  18439917: ATP synthase subunit delta, chloroplastic [K02113]
  atpE (2546498): ATP synthase CF1 epsilon subunit [K02114]
  atpI (2546507): ATP synthase CF0 A subunit [K02108]
  PDE334 (18446325): ATP synthase subunit b', chloroplastic [K02109]
  atpF (2546499): ATP synthase CF0 B subunit [K02109]
  atpH (2546500): ATP synthase CF0 C subunit [K02110]
  18433796: ATP synthase subunit beta, mitochondrial [K02133; EC 7.1.2.2]
  18433797: uncharacterized protein LOC18433797 isoform X6 [K02133; EC 7.1.2.2]
  ATP3 (18434683): ATP synthase subunit gamma, mitochondrial [K02136]
  18427705: ATP synthase subunit delta', mitochondrial [K02134]
  18435422: ATP synthase subunit epsilon, mitochondrial [K02135]
  ATP5 (18439995): ATP synthase subunit O, mitochondrial isoform X1 [K02137]
  110006549: uncharacterized protein LOC110006549 [K02126]
  18426754: ATP synthase subunit d, mitochondrial [K02138]
  18431628: ATP synthase subunit d, mitochondrial isoform X2 [K02138]
  18443753: uncharacterized protein LOC18443753 [K02140]
  VHA-A (18440712): V-type proton ATPase catalytic subunit A [K02145; EC 7.1.2.2]
  18426589: V-type proton ATPase subunit B 2 [K02147]
  DET3 (18434375): V-type proton ATPase subunit C [K02148]
  18426208: V-type proton ATPase subunit D [K02149]
  18432411: V-type proton ATPase subunit E [K02150]
  18432753: V-type proton ATPase subunit E-like [K02150]
  18444057: V-type proton ATPase subunit F [K02151]
  18444272: V-type proton ATPase subunit G 2 [K02152]
  18448693: V-type proton ATPase subunit H [K02144]
  18424128: V-type proton ATPase subunit a3 [K02154]
  VHA-A1 (18433089): V-type proton ATPase subunit a1 isoform X1 [K02154]
  18436742: V-type proton ATPase 16 kDa proteolipid subunit [K02155]
  AVA-P1 (18444627): V-type proton ATPase 16 kDa proteolipid subunit [K02155]
  18425045: V-type proton ATPase subunit c''1 [K03661]
  18445325: V-type proton ATPase subunit d2 isoform X1 [K02146]
  105421353: V-type proton ATPase subunit e1 [K02153]
  18427458: ATPase 10, plasma membrane-type isoform X1 [K01535; EC 7.1.2.1]
  18428264: plasma membrane ATPase 1 [K01535; EC 7.1.2.1]
  18429448: plasma membrane ATPase 3 [K01535; EC 7.1.2.1]
  18435577: plasma membrane ATPase 4 isoform X1 [K01535; EC 7.1.2.1]
  18438505: plasma membrane ATPase [K01535; EC 7.1.2.1]
  18438507: plasma membrane ATPase 4 [K01535; EC 7.1.2.1]
  18422625: soluble inorganic pyrophosphatase 1 isoform X1 [K01507; EC 3.6.1.1]
  18428562: soluble inorganic pyrophosphatase 1 isoform X2 [K01507; EC 3.6.1.1]
  18438337: soluble inorganic pyrophosphatase 4 [K01507; EC 3.6.1.1]
  PPA6 (18442433): soluble inorganic pyrophosphatase 6, chloroplastic [K01507; EC 3.6.1.1]
  18448226: soluble inorganic pyrophosphatase 1 [K01507; EC 3.6.1.1]

Modules complete in this genome:
  NAD(P)H:quinone oxidoreductase, chloroplasts and cyanobacteria (M00145)
  Cytochrome bc1 complex respiratory unit (M00151)
  F-type ATPase, prokaryotes and chloroplasts (M00157)
